Organism: Clostridium saccharolyticum WM1, genome GCF_000144625.1 (Clostridia); 5 of 37 orthologous groups of one pathway present.

- MltE, Lytic murein transglycosylase or regulatory protein (may contain LysM/invasin domain), includes type III secretion system proteins IagB/IpgF/YsaH (COG0741): CLOSA_RS17190 (WP_085952062.1, 237 aa)
- SctL, Flagellar biosynthesis/Type III secretion system stator protein FliH/YscL/OrgB/HrpE, SctL family (COG1317): CLOSA_RS17445 (WP_049791682.1, 255 aa)
- SctN, Flagellar biosynthesis/Type III secretion system ATPase FliI/YscN/InvC/EscN, SctN family (COG1157): CLOSA_RS17440 (WP_013274058.1, 433 aa)
- SctQ, Flagellar biosynthesis/Type III secretion system protein FliN/YscQ/SpaO/HrcQ, SctQ family (COG1886): CLOSA_RS17375 (WP_013274046.1, 456 aa)
- YlqH, Type III secretion system substrate exporter, FlhB-like (COG2257): CLOSA_RS17210 (WP_013274013.1, 115 aa)
Not found in this genome: FlgN (COG3418), LcrH (COG6021), LcrQ (COG6030), SctA (COG6009), SctB (COG6010), SctD (COG6011), SctE (COG5613), SctF (COG6012), SctG (COG3126), SctI (COG6013), SctJ (COG4669), SctK (COG6014), SctO (COG6015), SctP (COG6016), SctR (COG4790), SctS (COG4794), SctT (COG4791), SctU (COG4792), SctV (COG4789), SctW (COG6017), SycN (COG6023), TyeA (COG6024), YopE (COG6025), YopH (COG5599), YopM (COG4886), YopP (COG6026), YopR (COG6028), YopT (COG6029), YscB (COG6020), YscE (COG6019), YscG (COG6018), YscX (COG6022)

Pathway or system: Type III secretion system.
